Chorismate biosynthesis in Halohasta litchfieldiae

Class: Metabolic intermediate biosynthesis. Proteins placed by automatic annotation (unreviewed entries).

Sub-pathway: chorismate from D-erythrose 4-phosphate and phosphoenolpyruvate
Step 3 of 7: 3-dehydroquinate dehydratase (EC 4.2.1.10). Genes: aroD (SAMN05444271_12516, A0A1H6WDC4)
  3-dehydroquinate = 3-dehydroshikimate + H2O [RHEA:21096]
Step 4 of 7: shikimate dehydrogenase (NADP(+)) (EC 1.1.1.25). Genes: aroE (SAMN05444271_10745, A0A1H6T4U7)
  shikimate + NADP(+) = 3-dehydroshikimate + NADPH + H(+) [RHEA:17737]
Step 5 of 7: shikimate kinase (EC 2.7.1.71). Genes: aroK (SAMN05444271_103104, A0A1H6S6D5)
  shikimate + ATP = 3-phosphoshikimate + ADP + H(+) [RHEA:13121]
Step 6 of 7: 3-phosphoshikimate 1-carboxyvinyltransferase (EC 2.5.1.19). Genes: aroA (SAMN05444271_11054, A0A1H6U8B7)
  3-phosphoshikimate + phosphoenolpyruvate = 5-O-(1-carboxyvinyl)-3-phosphoshikimate + phosphate [RHEA:21256]
Step 7 of 7: chorismate synthase (EC 4.2.3.5). Genes: aroC (SAMN05444271_10924, A0A1H6TZ00)
  5-O-(1-carboxyvinyl)-3-phosphoshikimate = chorismate + phosphate [RHEA:21020]
